Organism: Maribacter caenipelagi. Proteins placed by automatic annotation (unreviewed entries).

Member: UDP-glucose 4-epimerase (EC 5.1.3.2). Genes: DFQ03_0860 (A0A4R7DFG2)
  UDP-alpha-D-glucose = UDP-alpha-D-galactose [RHEA:22168]

Pathway: galactose metabolism (carbohydrate metabolism) in Maribacter caenipelagi.
